# Fatty acid biosynthesis - Alteromonas algae
KEGG pathway aale00061
Organism: Alteromonas algae (Prokaryotes > Bacteria > other Gammaproteobacteria > Alteromonas)
Projected from a reference pathway through KEGG orthologs, so not all of it need apply to this organism.
Only part of this genome's gene assignments is listed here.
Class: Metabolism > Lipid metabolism

[Fatty acid biosynthesis, elongation (module M00083, complete in this genome)]
1. Acetyl-[acyl-carrier protein] + Malonyl-[acyl-carrier protein] => Acetoacetyl-[acp]. Acetyl-[acyl-carrier protein] + Malonyl-[acyl-carrier protein] <=> Acetoacetyl-[acp] + CO2 + Acyl-carrier protein (R04355, EC 2.3.1.179, 2.3.1.41). Catalysed by 3-oxoacyl-[acyl-carrier-protein] synthase I: fabB (ACOJRU_11030); 3-oxoacyl-[acyl-carrier-protein] synthase II: fabF (ACOJRU_07605).
2. Acetoacetyl-[acp] <=> (3R)-3-Hydroxybutanoyl-[acyl-carrier protein]. Reaction R04533.
3. (3R)-3-Hydroxybutanoyl-[acyl-carrier protein] <=> But-2-enoyl-[acyl-carrier protein]. (3R)-3-Hydroxybutanoyl-[acyl-carrier protein] <=> But-2-enoyl-[acyl-carrier protein] + H2O (R04428, EC 4.2.1.59). Catalysed by 3-hydroxyacyl-[acyl-carrier protein] dehydratase / trans-2-decenoyl-[acyl-carrier protein] isomerase: fabA (ACOJRU_08830).
4. But-2-enoyl-[acyl-carrier protein] <=> Butyryl-[acp]. Butyryl-[acp] + NAD+ <=> But-2-enoyl-[acyl-carrier protein] + NADH + H+ (R04429, EC 1.3.1.9). Catalysed by enoyl-[acyl-carrier protein] reductase / trans-2-enoyl-CoA reductase (NAD+): fabV (ACOJRU_14755).
5. Butyryl-[acp] + Malonyl-[acyl-carrier protein] => 3-Oxohexanoyl-[acp]. Butyryl-[acp] + Malonyl-[acyl-carrier protein] <=> 3-Oxohexanoyl-[acp] + CO2 + Acyl-carrier protein (R04952, EC 2.3.1.179, 2.3.1.41). Catalysed by 3-oxoacyl-[acyl-carrier-protein] synthase I: fabB; 3-oxoacyl-[acyl-carrier-protein] synthase II: fabF.
6. 3-Oxohexanoyl-[acp] <=> (3R)-3-Hydroxyhexanoyl-[acyl-carrier protein]. Reaction R04953.
7. (3R)-3-Hydroxyhexanoyl-[acyl-carrier protein] <=> trans-Hex-2-enoyl-[acp]. (3R)-3-Hydroxyhexanoyl-[acyl-carrier protein] <=> trans-Hex-2-enoyl-[acp] + H2O (R04954, EC 4.2.1.59). Catalysed by 3-hydroxyacyl-[acyl-carrier protein] dehydratase / trans-2-decenoyl-[acyl-carrier protein] isomerase: fabA.
8. trans-Hex-2-enoyl-[acp] <=> Hexanoyl-[acp]. Hexanoyl-[acp] + NAD+ <=> trans-Hex-2-enoyl-[acp] + NADH + H+ (R04955, EC 1.3.1.9). Catalysed by enoyl-[acyl-carrier protein] reductase / trans-2-enoyl-CoA reductase (NAD+): fabV.
9. Hexanoyl-[acp] + Malonyl-[acyl-carrier protein] => 3-Oxooctanoyl-[acp]. Hexanoyl-[acp] + Malonyl-[acyl-carrier protein] <=> 3-Oxooctanoyl-[acp] + CO2 + Acyl-carrier protein (R04957, EC 2.3.1.179, 2.3.1.41). Catalysed by 3-oxoacyl-[acyl-carrier-protein] synthase I: fabB; 3-oxoacyl-[acyl-carrier-protein] synthase II: fabF.
10. 3-Oxooctanoyl-[acp] <=> (3R)-3-Hydroxyoctanoyl-[acyl-carrier protein]. Reaction R04536.
11. (3R)-3-Hydroxyoctanoyl-[acyl-carrier protein] <=> trans-Oct-2-enoyl-[acp]. (3R)-3-Hydroxyoctanoyl-[acyl-carrier protein] <=> trans-Oct-2-enoyl-[acp] + H2O (R04537, EC 4.2.1.59). Catalysed by 3-hydroxyacyl-[acyl-carrier protein] dehydratase / trans-2-decenoyl-[acyl-carrier protein] isomerase: fabA.
12. trans-Oct-2-enoyl-[acp] <=> Octanoyl-[acp]. Octanoyl-[acp] + NAD+ <=> trans-Oct-2-enoyl-[acp] + NADH + H+ (R04958, EC 1.3.1.9). Catalysed by enoyl-[acyl-carrier protein] reductase / trans-2-enoyl-CoA reductase (NAD+): fabV.
13. Octanoyl-[acp] + Malonyl-[acyl-carrier protein] => 3-Oxodecanoyl-[acp]. Octanoyl-[acp] + Malonyl-[acyl-carrier protein] <=> 3-Oxodecanoyl-[acp] + CO2 + Acyl-carrier protein (R04960, EC 2.3.1.179, 2.3.1.41). Catalysed by 3-oxoacyl-[acyl-carrier-protein] synthase I: fabB; 3-oxoacyl-[acyl-carrier-protein] synthase II: fabF.
14. 3-Oxodecanoyl-[acp] <=> (3R)-3-Hydroxydecanoyl-[acyl-carrier protein]. Reaction R04534.
15. (3R)-3-Hydroxydecanoyl-[acyl-carrier protein] <=> trans-Dec-2-enoyl-[acp]. (3R)-3-Hydroxydecanoyl-[acyl-carrier protein] <=> trans-Dec-2-enoyl-[acp] + H2O (R04535, EC 4.2.1.59). Catalysed by 3-hydroxyacyl-[acyl-carrier protein] dehydratase / trans-2-decenoyl-[acyl-carrier protein] isomerase: fabA.
16. trans-Dec-2-enoyl-[acp] <=> Decanoyl-[acp]. Decanoyl-[acp] + NAD+ <=> trans-Dec-2-enoyl-[acp] + NADH + H+ (R04961, EC 1.3.1.9). Catalysed by enoyl-[acyl-carrier protein] reductase / trans-2-enoyl-CoA reductase (NAD+): fabV.
17. Decanoyl-[acp] + Malonyl-[acyl-carrier protein] => 3-Oxododecanoyl-[acp]. Decanoyl-[acp] + Malonyl-[acyl-carrier protein] <=> 3-Oxododecanoyl-[acp] + CO2 + Acyl-carrier protein (R04963, EC 2.3.1.179, 2.3.1.41). Catalysed by 3-oxoacyl-[acyl-carrier-protein] synthase I: fabB; 3-oxoacyl-[acyl-carrier-protein] synthase II: fabF.
18. 3-Oxododecanoyl-[acp] <=> (3R)-3-Hydroxydodecanoyl-[acyl-carrier protein]. Reaction R04964.
19. (3R)-3-Hydroxydodecanoyl-[acyl-carrier protein] <=> trans-Dodec-2-enoyl-[acp]. (3R)-3-Hydroxydodecanoyl-[acyl-carrier protein] <=> trans-Dodec-2-enoyl-[acp] + H2O (R04965, EC 4.2.1.59). Catalysed by 3-hydroxyacyl-[acyl-carrier protein] dehydratase / trans-2-decenoyl-[acyl-carrier protein] isomerase: fabA.
20. trans-Dodec-2-enoyl-[acp] <=> Dodecanoyl-[acyl-carrier protein]. Dodecanoyl-[acyl-carrier protein] + NAD+ <=> trans-Dodec-2-enoyl-[acp] + NADH + H+ (R04724, EC 1.3.1.9). Catalysed by enoyl-[acyl-carrier protein] reductase / trans-2-enoyl-CoA reductase (NAD+): fabV.
21. Dodecanoyl-[acyl-carrier protein] + Malonyl-[acyl-carrier protein] => 3-Oxotetradecanoyl-[acp]. Dodecanoyl-[acyl-carrier protein] + Malonyl-[acyl-carrier protein] <=> 3-Oxotetradecanoyl-[acp] + CO2 + Acyl-carrier protein (R04726, EC 2.3.1.179, 2.3.1.41). Catalysed by 3-oxoacyl-[acyl-carrier-protein] synthase I: fabB; 3-oxoacyl-[acyl-carrier-protein] synthase II: fabF.
22. 3-Oxotetradecanoyl-[acp] <=> (3R)-3-Hydroxytetradecanoyl-[acyl-carrier protein]. Reaction R04566.
23. (3R)-3-Hydroxytetradecanoyl-[acyl-carrier protein] <=> trans-Tetradec-2-enoyl-[acp]. (3R)-3-Hydroxytetradecanoyl-[acyl-carrier protein] <=> trans-Tetradec-2-enoyl-[acp] + H2O (R04568, EC 4.2.1.59). Catalysed by 3-hydroxyacyl-[acyl-carrier protein] dehydratase / trans-2-decenoyl-[acyl-carrier protein] isomerase: fabA.
24. trans-Tetradec-2-enoyl-[acp] <=> Tetradecanoyl-[acp]. Tetradecanoyl-[acp] + NAD+ <=> trans-Tetradec-2-enoyl-[acp] + NADH + H+ (R04966, EC 1.3.1.9). Catalysed by enoyl-[acyl-carrier protein] reductase / trans-2-enoyl-CoA reductase (NAD+): fabV.
25. Tetradecanoyl-[acp] + Malonyl-[acyl-carrier protein] => 3-Oxohexadecanoyl-[acp]. Tetradecanoyl-[acp] + Malonyl-[acyl-carrier protein] <=> 3-Oxohexadecanoyl-[acp] + CO2 + Acyl-carrier protein (R04968, EC 2.3.1.179, 2.3.1.41). Catalysed by 3-oxoacyl-[acyl-carrier-protein] synthase I: fabB; 3-oxoacyl-[acyl-carrier-protein] synthase II: fabF.
26. 3-Oxohexadecanoyl-[acp] <=> (3R)-3-Hydroxypalmitoyl-[acyl-carrier protein]. Reaction R04543.
27. (3R)-3-Hydroxypalmitoyl-[acyl-carrier protein] <=> trans-Hexadec-2-enoyl-[acp]. (3R)-3-Hydroxypalmitoyl-[acyl-carrier protein] <=> trans-Hexadec-2-enoyl-[acp] + H2O (R04544, EC 4.2.1.59). Catalysed by 3-hydroxyacyl-[acyl-carrier protein] dehydratase / trans-2-decenoyl-[acyl-carrier protein] isomerase: fabA.
28. trans-Hexadec-2-enoyl-[acp] <=> Hexadecanoyl-[acp]. Hexadecanoyl-[acp] + NAD+ <=> trans-Hexadec-2-enoyl-[acp] + NADH + H+ (R04969, EC 1.3.1.9). Catalysed by enoyl-[acyl-carrier protein] reductase / trans-2-enoyl-CoA reductase (NAD+): fabV.

[Further reactions]
  Acetyl-CoA <=> Malonyl-CoA. ATP + Acetyl-CoA + HCO3- <=> ADP + Orthophosphate + Malonyl-CoA (R00742, EC 6.4.1.2). Catalysed by acetyl-CoA carboxylase, biotin carboxylase subunit: accC (ACOJRU_16715); acetyl-CoA carboxylase carboxyl transferase subunit beta: accD (ACOJRU_10990); acetyl-CoA carboxylase biotin carboxyl carrier protein: accB (ACOJRU_16710).
  Acyl-[acyl-carrier protein] + Malonyl-[acyl-carrier protein] => 3-Oxoacyl-[acyl-carrier protein]. Acyl-[acyl-carrier protein] + Malonyl-[acyl-carrier protein] <=> 3-Oxoacyl-[acyl-carrier protein] + CO2 + Acyl-carrier protein (R02768, EC 2.3.1.179, 2.3.1.41). Catalysed by 3-oxoacyl-[acyl-carrier-protein] synthase I: fabB; 3-oxoacyl-[acyl-carrier-protein] synthase II: fabF.
  (3R)-3-Hydroxyacyl-[acyl-carrier protein] <=> trans-2,3-Dehydroacyl-[acyl-carrier protein]. (3R)-3-Hydroxyacyl-[acyl-carrier protein] <=> trans-2,3-Dehydroacyl-[acyl-carrier protein] + H2O (R10208, EC 4.2.1.59). Catalysed by 3-hydroxyacyl-[acyl-carrier protein] dehydratase / trans-2-decenoyl-[acyl-carrier protein] isomerase: fabA.
  trans-2,3-Dehydroacyl-[acyl-carrier protein] <=> Acyl-[acyl-carrier protein]. Acyl-[acyl-carrier protein] + NAD+ <=> trans-2,3-Dehydroacyl-[acyl-carrier protein] + NADH + H+ (R01403, EC 1.3.1.9). Catalysed by enoyl-[acyl-carrier protein] reductase / trans-2-enoyl-CoA reductase (NAD+): fabV.
  Hexadecanoyl-[acp] + Malonyl-[acyl-carrier protein] => 3-Oxostearoyl-[acp]. Hexadecanoyl-[acp] + Malonyl-[acyl-carrier protein] <=> 3-Oxostearoyl-[acp] + Acyl-carrier protein + CO2 (R07762, EC 2.3.1.179, 2.3.1.41). Catalysed by 3-oxoacyl-[acyl-carrier-protein] synthase I: fabB; 3-oxoacyl-[acyl-carrier-protein] synthase II: fabF.
  trans-Dec-2-enoyl-[acp] <=> cis-Dec-3-enoyl-[acp] (R07639, EC 5.3.3.14). Catalysed by 3-hydroxyacyl-[acyl-carrier protein] dehydratase / trans-2-decenoyl-[acyl-carrier protein] isomerase: fabA.

[Modules complete in this genome]
  Fatty acid biosynthesis, elongation (M00083)
